Pathway: Glycosaminoglycan degradation - Chiloscyllium punctatum (brownbanded bambooshark)
KEGG pathway cpun00531
Organism: Chiloscyllium punctatum (brownbanded bambooshark) (Eukaryotes > Animals > other Vertebrates > Cartilaginous fishes)
The steps and any description are KEGG's general ones. This genome's genes are matched to them by orthology.
Class: Metabolism > Glycan biosynthesis and metabolism

## Heparan sulfate degradation (module M00078, complete in this genome)
(1) Heparan sulfate <=> (GlcA)2 (GlcN)1 (GlcNAc)1 (LIdoA)1 (S)4. Heparan sulfate + H2O <=> Heparan sulfate + G13034 (R07811, EC 3.2.1.166, 3.2.1.-). Catalysed by heparanase: hpse (140485624); heparanase 2: hpse2 (140463321).
(2) (GlcA)2 (GlcN)1 (GlcNAc)1 (LIdoA)1 (S)4 => (GlcA)2 (GlcN)1 (GlcNAc)1 (LIdoA)1 (S)3. G13034 + H2O <=> G13035 + Sulfate (R07812, EC 3.1.6.13). Catalysed by iduronate 2-sulfatase: ids (140496075).
(3) (GlcA)2 (GlcN)1 (GlcNAc)1 (LIdoA)1 (S)3 => (GlcA)2 (GlcN)1 (GlcNAc)1 (S)3. G13035 + H2O <=> G13036 + L-Iduronic acid (R07813, EC 3.2.1.76). Catalysed by L-iduronidase: idua (140485752).
(4) (GlcA)2 (GlcN)1 (GlcNAc)1 (S)3 => (GlcA)2 (GlcN)1 (GlcNAc)1 (S)2. G13036 + H2O <=> G13037 + Sulfate (R07814, EC 3.10.1.1). Catalysed by N-sulfoglucosamine sulfohydrolase: sgsh (140464092).
(5) (GlcA)2 (GlcN)1 (GlcNAc)1 (S)2 => (GlcA)2 (GlcNAc)2 (S)2. Acetyl-CoA + G13037 <=> CoA + G13038 (R07815, EC 2.3.1.78). Catalysed by heparan-alpha-glucosaminide N-acetyltransferase: hgsnat (140485621).
(6) (GlcA)2 (GlcNAc)2 (S)2 => (GlcA)2 (GlcNAc)1 (S)2. G13038 + H2O <=> G13039 + N-Acetyl-D-glucosamine (R07816, EC 3.2.1.50). Catalysed by alpha-N-acetylglucosaminidase: naglu (140465599).
(7) (GlcA)2 (GlcNAc)1 (S)2 => (GlcA)2 (GlcNAc)1 (S)1. Reaction R07817. No gene is listed for this step.
(8) (GlcA)2 (GlcNAc)1 (S)1 => (GlcA)1 (GlcNAc)1 (S)1. G13040 + H2O <=> G09660 + D-Glucuronate (R07818, EC 3.2.1.31). Catalysed by beta-glucuronidase: gusb (140491426).
(9) (GlcA)1 (GlcNAc)1 (S)1 => (GlcA)1 (GlcNAc)1. G09660 + H2O <=> G02632 + Sulfate (R07819, EC 3.1.6.14). Catalysed by N-acetylglucosamine-6-sulfatase: gnsa (140457873), gnsb (140459693).

## Keratan sulfate degradation (module M00079, complete in this genome)
(1) Keratan sulfate => (Gal)2 (GlcNAc)2 (S)3. Reaction R07805. No gene is listed for this step.
(2) (Gal)2 (GlcNAc)2 (S)3 => (Gal)2 (GlcNAc)2 (S)2. G01945 + H2O <=> G01977 + Sulfate (R07806, EC 3.1.6.4). Catalysed by N-acetylgalactosamine-6-sulfatase: galns (140496248).
(3) (Gal)2 (GlcNAc)2 (S)2 => (Gal)1 (GlcNAc)2 (S)2. G01977 + H2O <=> G13073 + D-Galactose (R07807, EC 3.2.1.23). Catalysed by beta-galactosidase: glb1 (140464899).
(4) (Gal)1 (GlcNAc)2 (S)2 => (Gal)1 (GlcNAc)2 (S)1. G13073 + H2O <=> G13074 + Sulfate (R07808, EC 3.1.6.14). Catalysed by N-acetylglucosamine-6-sulfatase: gnsa, gnsb.
(5) (Gal)1 (GlcNAc)2 (S)1 => (Gal)1 (GlcNAc)1 (S)1. G13074 + H2O <=> G01391 + N-Acetyl-D-glucosamine (R07809, EC 3.2.1.52). Catalysed by hexosaminidase: hexb (140453401).
  Alternative to steps 4-5: (Gal)1 (GlcNAc)2 (S)2 => (Gal)1 (GlcNAc)1 (S)1. G13073 + H2O <=> G01391 + N-Acetyl-D-glucosamine 6-sulfate (R07810, EC 3.2.1.52). Catalysed by hexosaminidase: hexb.

## Dermatan sulfate degradation (module M00076, complete in this genome)
(1) Dermatan sulfate => (GalNAc)2 (GlcA)1 (LIdoA)1 (S)3. Reaction R07820. No gene is listed for this step.
(2) (GalNAc)2 (GlcA)1 (LIdoA)1 (S)3 => (GalNAc)2 (GlcA)1 (LIdoA)1 (S)2. G13041 + H2O <=> G13042 + Sulfate (R07821, EC 3.1.6.13). Catalysed by iduronate 2-sulfatase: ids.
(3) (GalNAc)2 (GlcA)1 (LIdoA)1 (S)2 => (GalNAc)2 (GlcA)1 (S)2. G13042 + H2O <=> G12336 + L-Iduronic acid (R07822, EC 3.2.1.76). Catalysed by L-iduronidase: idua.
(4) (GalNAc)2 (GlcA)1 (S)2 => (GalNAc)2 (GlcA)1 (S)1. G12336 + H2O <=> G13043 + Sulfate (R07823, EC 3.1.6.12). Catalysed by arylsulfatase B: arsb (140496458).
(5) (GalNAc)2 (GlcA)1 (S)1 => DWA-2. G13043 + H2O <=> DWA-2 + N-Acetylgalactosamine (R07824, EC 3.2.1.35). Catalysed by hyaluronoglucosaminidase: 140467114.

## Further reactions
  (GalNAc)2 (GlcA)1 (S)2 => DWA-2. G12336 + H2O <=> DWA-2 + N-Acetylgalactosamine 4-sulfate (R07825, EC 3.2.1.35). Catalysed by hyaluronoglucosaminidase: 140467114.
  Hyaluronic acid => (GlcA)2 (GlcNAc)2. Hyaluronic acid + H2O <=> Hyaluronic acid + G00526 (R10905, EC 3.2.1.35). Catalysed by hyaluronoglucosaminidase: 140467114.
  (GlcA)2 (GlcNAc)2 => (GlcA)1 (GlcNAc)2. G00526 + H2O <=> G00711 + D-Glucuronate (R10830, EC 3.2.1.31). Catalysed by beta-glucuronidase: gusb.

## Modules complete in this genome
  Dermatan sulfate degradation (M00076)
  Chondroitin sulfate degradation (M00077)
  Heparan sulfate degradation (M00078)
  Keratan sulfate degradation (M00079)
